Pathway: Fructose and mannose metabolism - Faecalibaculum rodentium
KEGG pathway fro00051
Organism: Faecalibaculum rodentium (Prokaryotes > Bacteria > other Bacillota > Faecalibaculum)
Projected from a reference pathway through KEGG orthologs, so not all of it need apply to this organism.
Class: Metabolism > Carbohydrate metabolism

[Reactions]
* D-Fructose 6-phosphate <=> D-Mannose 6-phosphate. D-Mannose 6-phosphate <=> D-Fructose 6-phosphate (R00772, EC 5.3.1.8). Catalysed by mannose-6-phosphate isomerase: AALO17_03410, AALO17_21610, AALO17_16320, AALO17_19730.
* D-Fructose => D-Fructose 6-phosphate. ATP + D-Fructose <=> ADP + D-Fructose 6-phosphate (R00760, EC 2.7.1.4). Catalysed by fructokinase: AALO17_04020.
* D-Fructose 6-phosphate => D-Fructose 1,6-bisphosphate. ATP + D-Fructose 6-phosphate <=> ADP + D-Fructose 1,6-bisphosphate (R00756, EC 2.7.1.11). Catalysed by 6-phosphofructokinase 1: AALO17_07520; ATP-dependent phosphofructokinase / diphosphate-dependent phosphofructokinase: AALO17_03320.
* D-Fructose 6-phosphate <=> D-Fructose 1,6-bisphosphate. Diphosphate + D-Fructose 6-phosphate <=> Orthophosphate + D-Fructose 1,6-bisphosphate (R00764, EC 2.7.1.90). Catalysed by diphosphate-dependent phosphofructokinase: AALO17_07870; ATP-dependent phosphofructokinase / diphosphate-dependent phosphofructokinase: AALO17_03320.
* D-Fructose 1,6-bisphosphate <=> D-Glyceraldehyde 3-phosphate. D-Fructose 1,6-bisphosphate <=> Glycerone phosphate + D-Glyceraldehyde 3-phosphate (R01068, EC 4.1.2.13). Catalysed by fructose-bisphosphate aldolase, class I: AALO17_02770; fructose-bisphosphate aldolase, class II: AALO17_08340.
* D-Glyceraldehyde 3-phosphate <=> Glycerone phosphate (R01015, EC 5.3.1.1). Catalysed by triosephosphate isomerase (TIM): AALO17_04900.
* D-Fructose 1-phosphate <=> Glycerone phosphate + D-Glyceraldehyde (R02568, EC 4.1.2.13). Catalysed by fructose-bisphosphate aldolase, class I: AALO17_02770; fructose-bisphosphate aldolase, class II: AALO17_08340.
* D-Fructose 1-phosphate => D-Fructose 1,6-bisphosphate. ATP + D-Fructose 1-phosphate <=> ADP + D-Fructose 1,6-bisphosphate (R13203, EC 2.7.1.56). Catalysed by 1-phosphofructokinase: AALO17_20900.
* D-Fructose => D-Fructose 1-phosphate. Protein N(pi)-phospho-L-histidine + D-Fructose <=> Protein histidine + D-Fructose 1-phosphate (R03232, EC 2.7.1.202). Catalysed by fructose PTS system EIIA component: AALO17_13280, AALO17_24240; fructose PTS system EIIB component: AALO17_13260, AALO17_24230; fructose PTS system EIIBC or EIIC component: AALO17_24220.
* D-Mannose => D-Mannose 6-phosphate. Protein N(pi)-phospho-L-histidine + D-Mannose <=> Protein histidine + D-Mannose 6-phosphate (R02630, EC 2.7.1.191). Catalysed by mannose PTS system EIIA component: AALO17_02510; mannose PTS system EIIC component: AALO17_26250.
* Fructan => D-Fructose. Fructan(n+1) + H2O <=> D-Fructose + Fructan(n) (R00879, EC 3.2.1.80). Catalysed by fructan beta-fructosidase: AALO17_21710, AALO17_21770, AALO17_21790.
* Sorbitol 6-phosphate <=> Sorbose 1-phosphate. Sorbitol 6-phosphate + NADP+ <=> Sorbose 1-phosphate + NADPH + H+ (R03234, EC 1.1.1.-). Catalysed by L-sorbose 1-phosphate reductase: AALO17_20890.
* Mannitol => D-Mannitol 1-phosphate. Protein N(pi)-phospho-L-histidine + Mannitol <=> Protein histidine + D-Mannitol 1-phosphate (R02704, EC 2.7.1.197). Catalysed by mannitol PTS system EIIA component: AALO17_20910; mannitol PTS system EIICBA or EIICB component: AALO17_20930.
